L-methionine biosynthesis via de novo pathway in Sphingobacterium cellulitidis

Class: Amino-acid biosynthesis. Proteins placed by automatic annotation (unreviewed entries).

Sub-pathway: L-homocysteine from O-succinyl-L-homoserine
Step 1 of 1. Genes: metZ (GCM10011516_24320, A0A8H9KU45)
  O-succinyl-L-homoserine + hydrogen sulfide = L-homocysteine + succinate [RHEA:27826]

Sub-pathway: L-homoserine from L-aspartate
Step 1 of 3: aspartate kinase (EC 2.7.2.4). Genes: GCM10011516_18000 (A0A8H9FZU1), lysC (GCM10011516_29190, A0A8H9G0U4)
  L-aspartate + ATP = 4-phospho-L-aspartate + ADP [RHEA:23776]
Step 1 of 3: aspartate kinase (EC 2.7.2.4); homoserine dehydrogenase (EC 1.1.1.3). Genes: thrA (GCM10011516_19590, A0A8H9FYZ2)
  L-aspartate + ATP = 4-phospho-L-aspartate + ADP [RHEA:23776]
  L-homoserine + NAD(+) = L-aspartate 4-semialdehyde + NADH + H(+) [RHEA:15757]
  L-homoserine + NADP(+) = L-aspartate 4-semialdehyde + NADPH + H(+) [RHEA:15761]
Step 2 of 3: aspartate-semialdehyde dehydrogenase (EC 1.2.1.11). Genes: asd (GCM10011516_04750, A0A8H9FY92)
  L-aspartate 4-semialdehyde + phosphate + NADP(+) = 4-phospho-L-aspartate + NADPH + H(+) [RHEA:24284]
Step 3 of 3: homoserine dehydrogenase (EC 1.1.1.3). Genes: GCM10011516_12720 (A0A8H9FZ44)
  L-homoserine + NADP(+) = L-aspartate 4-semialdehyde + NADPH + H(+) [RHEA:15761]

Sub-pathway: L-methionine from L-homocysteine (MetE route)
Step 1 of 1: 5-methyltetrahydropteroyltriglutamate--homocysteine S-methyltransferase (EC 2.1.1.14). Genes: metE (GCM10011516_25320, A0A8H9G1C8)
  5-methyltetrahydropteroyltri-L-glutamate + L-homocysteine = tetrahydropteroyltri-L-glutamate + L-methionine [RHEA:21196]

Sub-pathway: O-acetyl-L-homoserine from L-homoserine
Step 1 of 1: homoserine O-acetyltransferase (EC 2.3.1.31). Genes: metX (GCM10011516_12710, A0A8H9G1J0)
  L-homoserine + acetyl-CoA = O-acetyl-L-homoserine + CoA [RHEA:13701]
